A KEGG organism pathway
Organism: Phycicoccus sp. HDW14 (Prokaryotes > Bacteria > Actinomycetota > Phycicoccus)
Genes are placed on KEGG's reference pathway by orthology. The organism may not use every step.

Reaction sequence 1
Step 1: Pyruvate + Thiamin diphosphate => 2-(alpha-Hydroxyethyl)thiamine diphosphate. Pyruvate + Thiamin diphosphate <=> 2-(alpha-Hydroxyethyl)thiamine diphosphate + CO2 (R00014, EC 1.2.4.1). Catalysed by pyruvate dehydrogenase E1 component: aceE (G7075_08165).
Step 2: 2-(alpha-Hydroxyethyl)thiamine diphosphate + Enzyme N6-(lipoyl)lysine <=> [Dihydrolipoyllysine-residue acetyltransferase] S-acetyldihydrolipoyllysine + Thiamin diphosphate (R03270, EC 1.2.4.1). Catalysed by pyruvate dehydrogenase E1 component: aceE.
Step 3: [Dihydrolipoyllysine-residue acetyltransferase] S-acetyldihydrolipoyllysine <=> Acetyl-CoA + Enzyme N6-(dihydrolipoyl)lysine. Acetyl-CoA + Enzyme N6-(dihydrolipoyl)lysine <=> CoA + [Dihydrolipoyllysine-residue acetyltransferase] S-acetyldihydrolipoyllysine (R02569, EC 2.3.1.12). Catalysed by pyruvate dehydrogenase E2 component (dihydrolipoyllysine-residue acetyltransferase): sucB (G7075_05135).
  Alternative to steps 1-3: Pyruvate => Acetyl-CoA. Pyruvate + CoA + NAD+ <=> Acetyl-CoA + CO2 + NADH + H+ (R00209, EC 1.2.1.104). Catalysed by pyruvate dehydrogenase E1 component: aceE; dihydrolipoyl dehydrogenase: lpdA (G7075_05140), lpdA (G7075_09085); pyruvate dehydrogenase E2 component (dihydrolipoyllysine-residue acetyltransferase): sucB. Alternatively: 2 Reduced ferredoxin + Acetyl-CoA + CO2 + 2 H+ <=> 2 Oxidized ferredoxin + Pyruvate + CoA (R01196, EC 1.2.7.11). Catalysed by 2-oxoglutarate/2-oxoacid ferredoxin oxidoreductase subunit beta: G7075_00490.
Step 4: Enzyme N6-(dihydrolipoyl)lysine <=> Enzyme N6-(lipoyl)lysine. Enzyme N6-(dihydrolipoyl)lysine + NAD+ <=> Enzyme N6-(lipoyl)lysine + NADH + H+ (R07618, EC 1.8.1.4). Catalysed by dihydrolipoyl dehydrogenase: lpdA.

Reaction sequence 2
Step 1: Phosphoenolpyruvate + CO2 => Oxaloacetate. Orthophosphate + Oxaloacetate <=> H2O + Phosphoenolpyruvate + CO2 (R00345, EC 4.1.1.31). Catalysed by phosphoenolpyruvate carboxylase: G7075_07145.
Step 2: Oxaloacetate <=> (S)-Malate. (S)-Malate + NAD+ <=> Oxaloacetate + NADH + H+ (R00342, EC 1.1.1.37). Catalysed by malate dehydrogenase: G7075_11200.

Further reactions
  Pyruvate <=> Phosphoenolpyruvate. ATP + Pyruvate + Orthophosphate <=> AMP + Phosphoenolpyruvate + Diphosphate (R00206, EC 2.7.9.1). Catalysed by pyruvate, orthophosphate dikinase: G7075_09960.
  Pyruvate <=> Phosphoenolpyruvate. ATP + Pyruvate + H2O <=> AMP + Phosphoenolpyruvate + Orthophosphate (R00199, EC 2.7.9.2). Catalysed by pyruvate, water dikinase: ppsA (G7075_12630).
  Acetyl phosphate => Acetate. Acetyl phosphate + H2O <=> Acetate + Orthophosphate (R00317, EC 3.6.1.7). Catalysed by acylphosphatase: G7075_03465.
  Acetate <=> Acetyl adenylate. ATP + Acetate <=> Diphosphate + Acetyl adenylate (R00316, EC 6.2.1.1). Catalysed by acetyl-CoA synthetase: acs (G7075_19320).
  Acetyl adenylate <=> Acetyl-CoA. Acetyl adenylate + CoA <=> AMP + Acetyl-CoA (R00236, EC 6.2.1.1). Catalysed by acetyl-CoA synthetase: acs.
  Acetyl-CoA => Acetoacetyl-CoA. 2 Acetyl-CoA <=> CoA + Acetoacetyl-CoA (R00238, EC 2.3.1.9). Catalysed by acetyl-CoA C-acetyltransferase: G7075_02775, G7075_05975, G7075_12030.
  (S)-Malate <=> Pyruvate. (S)-Malate + NAD+ <=> Pyruvate + CO2 + NADH + H+ (R00214, EC 1.1.1.38). Catalysed by malate dehydrogenase (oxaloacetate-decarboxylating): G7075_02465.
  Pyruvate => Oxaloacetate. ATP + Pyruvate + HCO3- <=> ADP + Orthophosphate + Oxaloacetate (R00344, EC 6.4.1.1). Catalysed by pyruvate carboxylase: G7075_09970.
  Acetyl-CoA => Malonyl-CoA. ATP + Acetyl-CoA + HCO3- <=> ADP + Orthophosphate + Malonyl-CoA (R00742, EC 6.4.1.2). Catalysed by acetyl-CoA/propionyl-CoA/long-chain acyl-CoA carboxylase, biotin carboxylase, biotin carboxyl carrier protein: G7075_10895.
  Acetyl-CoA => alpha-Isopropylmalate. alpha-Isopropylmalate + CoA <=> Acetyl-CoA + 3-Methyl-2-oxobutanoic acid + H2O (R01213, EC 2.3.3.13). Catalysed by 2-isopropylmalate synthase: G7075_03240, leuA (G7075_08475).
  Oxaloacetate <=> Phosphoenolpyruvate. GTP + Oxaloacetate <=> GDP + Phosphoenolpyruvate + CO2 (R00431, EC 4.1.1.32). Catalysed by phosphoenolpyruvate carboxykinase (GTP): G7075_15020.
  Oxaloacetate <=> Phosphoenolpyruvate. ITP + Oxaloacetate <=> IDP + Phosphoenolpyruvate + CO2 (R00726, EC 4.1.1.32). Catalysed by phosphoenolpyruvate carboxykinase (GTP): G7075_15020.
  (S)-Malate <=> Fumarate. (S)-Malate <=> Fumarate + H2O (R01082, EC 4.2.1.2). Catalysed by fumarate hydratase, class II: fumC (G7075_17660).
  (S)-Lactate => Acetate. (S)-Lactate + Oxygen <=> Acetate + CO2 + H2O (R00319, EC 1.13.12.4). Catalysed by lactate 2-monooxygenase: G7075_02885.
  Ethanol <=> Acetaldehyde. Ethanol + NADP+ <=> Acetaldehyde + NADPH + H+ (R00746, EC 1.1.1.2). Catalysed by alcohol dehydrogenase (NADP+): G7075_02175.
  Ethanol <=> Acetaldehyde. Ethanol + NAD+ <=> Acetaldehyde + NADH + H+ (R00754, EC 1.1.1.1). Catalysed by alcohol dehydrogenase, propanol-preferring: G7075_17805.
  (R)-S-Lactoylglutathione => (R)-Lactate. (R)-S-Lactoylglutathione + H2O <=> Glutathione + (R)-Lactate (R01736, EC 3.1.2.6). Catalysed by hydroxyacylglutathione hydrolase: G7075_06135.

This pathway is Pyruvate metabolism - Phycicoccus sp. HDW14.
KEGG pathway phw00620
Class: Metabolism > Carbohydrate metabolism

Modules complete in this genome
  CAM (Crassulacean acid metabolism), dark (M00168)
  Pyruvate oxidation, pyruvate => acetyl-CoA (M00307)
